# One carbon pool by folate - Dermabacter vaginalis
KEGG pathway dva00670
Organism: Dermabacter vaginalis (Prokaryotes > Bacteria > Actinomycetota > Dermabacter)
Projected from a reference pathway through KEGG orthologs, so not all of it need apply to this organism.
Only part of this genome's gene assignments is listed here.
Class: Metabolism > Metabolism of cofactors and vitamins

C1-unit interconversion, prokaryotes (module M00140, complete in this genome)
Step 1: Tetrahydrofolate <=> 5,10-Methylenetetrahydrofolate. 5,10-Methylenetetrahydrofolate + Glycine + H2O <=> Tetrahydrofolate + L-Serine (R00945, EC 2.1.2.1). Catalysed by glycine hydroxymethyltransferase: DAD186_15580.
Step 2: 5,10-Methylenetetrahydrofolate <=> 5,10-Methenyltetrahydrofolate. 5,10-Methylenetetrahydrofolate + NADP+ <=> 5,10-Methenyltetrahydrofolate + NADPH (R01220, EC 1.5.1.5). Catalysed by methylenetetrahydrofolate dehydrogenase (NADP+) / methenyltetrahydrofolate cyclohydrolase: DAD186_15570.
Step 3: 5,10-Methenyltetrahydrofolate <=> 10-Formyltetrahydrofolate. 5,10-Methenyltetrahydrofolate + H2O <=> 10-Formyltetrahydrofolate + H+ (R01655, EC 3.5.4.9). Catalysed by methylenetetrahydrofolate dehydrogenase (NADP+) / methenyltetrahydrofolate cyclohydrolase: DAD186_15570.
Step 4: 10-Formyltetrahydrofolate <=> Tetrahydrofolate. Tetrahydrofolate + Formate + ATP <=> ADP + Orthophosphate + 10-Formyltetrahydrofolate (R00943, EC 6.3.4.3). Catalysed by formate--tetrahydrofolate ligase: DAD186_18060.

Further reactions
L-Methionine => S-Adenosyl-L-methionine. Orthophosphate + Diphosphate + S-Adenosyl-L-methionine <=> ATP + L-Methionine + H2O (R00177, EC 2.5.1.6). Catalysed by S-adenosylmethionine synthetase: DAD186_11710.
Tetrahydrofolate <=> 5,10-Methylenetetrahydrofolate. [Protein]-S8-aminomethyldihydrolipoyllysine + Tetrahydrofolate <=> Dihydrolipoylprotein + 5,10-Methylenetetrahydrofolate + Ammonia (R04125, EC 2.1.2.10). Catalysed by glycine cleavage system T protein (aminomethyltransferase): DAD186_08260.
5,10-Methylenetetrahydrofolate <=> Tetrahydrofolate. 5,10-Methylenetetrahydrofolate + dUMP + NADPH + H+ <=> Tetrahydrofolate + dTMP + NADP+ (R06613, EC 2.1.1.148). Catalysed by thymidylate synthase (FAD): DAD186_16450.
5,10-Methenyltetrahydrofolate => Folinic acid. Folinic acid <=> 5,10-Methenyltetrahydrofolate + H2O (R02300, EC 2.1.2.10). Catalysed by glycine cleavage system T protein (aminomethyltransferase): DAD186_08260.
Folinic acid => 5,10-Methenyltetrahydrofolate. ATP + Folinic acid + H+ <=> ADP + Orthophosphate + 5,10-Methenyltetrahydrofolate (R02301, EC 6.3.3.2). Catalysed by 5-formyltetrahydrofolate cyclo-ligase: DAD186_08810.
5,10-Methenyltetrahydrofolate => Tetrahydrofolate. 5'-Phosphoribosylglycinamide + 5,10-Methenyltetrahydrofolate + H2O <=> 5'-Phosphoribosyl-N-formylglycinamide + Tetrahydrofolate (R04326, EC 2.1.2.2). Catalysed by phosphoribosylglycinamide formyltransferase 1: DAD186_04870.
10-Formyltetrahydrofolate <=> Tetrahydrofolate. 10-Formyltetrahydrofolate + 5'-Phosphoribosylglycinamide <=> Tetrahydrofolate + 5'-Phosphoribosyl-N-formylglycinamide (R04325, EC 2.1.2.2). Catalysed by phosphoribosylglycinamide formyltransferase 1: DAD186_04870.
10-Formyltetrahydrofolate <=> Tetrahydrofolate. 10-Formyltetrahydrofolate + 1-(5'-Phosphoribosyl)-5-amino-4-imidazolecarboxamide <=> Tetrahydrofolate + 1-(5'-Phosphoribosyl)-5-formamido-4-imidazolecarboxamide (R04560, EC 2.1.2.3). Catalysed by phosphoribosylaminoimidazolecarboxamide formyltransferase / IMP cyclohydrolase: DAD186_04880.

Other genes on the map
DAD186_08280: glycine dehydrogenase [K00281; EC 1.4.4.2]
DAD186_10570: dihydrolipoyl dehydrogenase [K00382; EC 1.8.1.4]

Modules complete in this genome
C1-unit interconversion, prokaryotes (M00140)
Glycine cleavage system (M00621)
